Organism: Actinomadura chibensis. Proteins placed by automatic annotation (unreviewed entries).

Other members. Genes: shc (FXF69_29620, A0A5D0NEG8), shc (FXF69_01905, A0A5D0NUX5)

Pathway: hopanoid biosynthesis (secondary metabolite biosynthesis) in Actinomadura chibensis.
